AGORA2 Eggerthia catenaformis OT 569: Aminosugar metabolism
Organism: Eggerthia catenaformis OT 569
12 reactions and 10 genes.

1. Hexosaminidase, EC 3.2.1.52
   N,N-diacetylchitobiose + Water <-> 2 N-acetyl-D-glucosamine  (cytosol)
   Genes: g.32469.CDS.1625
   MetaNetX MNXR5635

2. N-acetylmannosamine 6-phosphate epimerase, EC 5.1.3.9
   N-acetyl-D-mannosamine 6-phosphate(2-) <-> N-acetyl-D-glucosamine 6-phosphate(2-)  (cytosol)
   Genes: g.32469.CDS.1776
   MetaNetX MNXR81674

3. Phosphoacetylglucosamine Mutase, EC 5.4.2.3
   N-acetyl-D-glucosamine 6-phosphate(2-) <-> N-Acetyl-D-glucosamine 1-phosphate  (cytosol)
   Genes: g.32469.CDS.186
   MetaNetX MNXR95250

4. UDP-N-Acetylglucosamine Diphosphorylase, EC 2.7.7.23
   N-Acetyl-D-glucosamine 1-phosphate + proton + UTP -> Diphosphate + UDP-N-acetyl-alpha-D-glucosamine(2-)  (cytosol)
   Genes: 999415.3.374_5_4.peg
   MetaNetX MNXR105033

5. UDP-N-acetylglucosamine 2-epimerase, EC 5.1.3.14
   UDP-N-acetyl-alpha-D-glucosamine(2-) <-> UDP-N-acetyl-D-mannosamine  (cytosol)
   MetaNetX MNXR55976

6. beta-1,4-N-acetylmannosaminyltransferase, EC 2.4.1.187
   UDP-N-acetyl-D-mannosamine + Undecaprenyl diphospho N-acetyl-glucosamine <-> N-Acetyl-beta-D-mannosaminyl-1,4-N-acetyl-D- glucosaminyldiphosphoundecaprenol + proton + UDP  (cytosol)
   MetaNetX MNXR71097

7. UDP-N-Acetylglucosamine 4-Epimerase, EC 5.1.3.7
   UDP-N-acetyl-alpha-D-glucosamine(2-) <-> UDP-N-acetyl-D-galactosamine(2-)  (cytosol)
   Genes: g.32469.CDS.1612
   MetaNetX MNXR55978

8. UDP-N-acetylglucosamine 1-carboxyvinyltransferase (EC 2.5.1.7)
   Phosphoenolpyruvate + UDP-N-acetyl-alpha-D-glucosamine(2-) <-> hydrogenphosphate + UDP-N-acetyl-3-O-(1-carboxyvinyl)-D-glucosamine  (cytosol)
   Genes: g.32469.CDS.1816
   MetaNetX MNXR55980

9. N-Acetylglucosamine-6-Phosphate Deacetylase, EC 3.5.1.25
   N-acetyl-D-glucosamine 6-phosphate(2-) + Water -> Acetate + D-Glucosamine 6-phosphate  (cytosol)
   Genes: g.32469.CDS.899
   Rhea 22939; KEGG R02059; MetaNetX MNXR95528

10. Glucosamine-6-Phosphate Deaminase, EC 3.5.99.6
   D-Glucosamine 6-phosphate + Water -> D-Fructose 6-phosphate + Ammonium  (cytosol)
   Genes: g.32469.CDS.684
   Rhea 12175; KEGG R00765; MetaNetX MNXR99905

11. Glutamine-Fructose-6-Phosphate Transaminase, EC 2.6.1.16
   D-Fructose 6-phosphate + L-glutamine -> D-Glucosamine 6-phosphate + L-glutamate  (cytosol)
   Genes: 999415.3.416.peg
   MetaNetX MNXR100107

12. UDPgalactopyranose mutase, EC 5.4.99.9
   UDP-D-galactose(2-) -> UDP-D-galacto-1,4-furanose  (cytosol)
   Genes: g.32469.CDS.240
   MetaNetX MNXR55999

Genes: g.32469.CDS.186, g.32469.CDS.899, g.32469.CDS.1625, g.32469.CDS.1776, g.32469.CDS.684, 999415.3.416.peg, g.32469.CDS.1612, g.32469.CDS.1816, 999415.3.374_5_4.peg, g.32469.CDS.240